Organism: Arabidopsis thaliana
Source: MapMan bin assignment (MapMan store resource 532)

Peptide chain release factor (2):
- AT2G47020 (Peptide chain release factor 1)
- APG3 (Peptide chain release factor 1)

Peptide chain release factor (3):
- PrfB3 (peptide chain release factor)
- HCF109 (high chlorophyll fluorescent 109)
- AT1G56350 (Peptide chain release factor 2)

Ribosome recycling factor (2):
AT3G01800, RRF

MapMan bin: Protein biosynthesis > organelle machinery > translation termination
Identifier: 17.6.5
Parent bin: Protein biosynthesis > organelle machinery
Child terms with annotated genes: Protein biosynthesis > organelle machinery > translation termination > peptide chain release factor (PrfA) (2); Protein biosynthesis > organelle machinery > translation termination > peptide chain release factor (PrfB) (3); Protein biosynthesis > organelle machinery > translation termination > ribosome recycling factor (RRF) (2)
